# BASL
Organism: Arabidopsis thaliana
Protein name: Protein BREAKING OF ASYMMETRY IN THE STOMATAL LINEAGE

Ligands in cell-cell communication lists:
- CHAL: listed by PlantPhoneDB; from STRING
- EPF1 (Protein EPIDERMAL PATTERNING FACTOR 1): listed by PlantPhoneDB; from STRING
- EPF2 (Protein EPIDERMAL PATTERNING FACTOR 2): listed by PlantPhoneDB; from STRING
- STOMAGEN: listed by PlantPhoneDB; from STRING